Pathway: Glutathione metabolism - Pyramidobacter piscolens
KEGG pathway ppio00480
Organism: Pyramidobacter piscolens (Prokaryotes > Bacteria > Synergistota > Pyramidobacter)
Derived from the reference map by orthology, which does not show that the pathway is active here.
Class: Metabolism > Metabolism of other amino acids

Reactions:
- 5-Oxoproline => L-Glutamate. ATP + 5-Oxoproline + 2 H2O <=> ADP + Orthophosphate + L-Glutamate (R00251, EC 3.5.2.9). Catalysed by 5-oxoprolinase (ATP-hydrolysing) subunit A: CE91St28_00850.
- Glutathione => Cys-Gly + L-Glutamate. Glutathione + H2O <=> Cys-Gly + L-Glutamate (R00494, EC 3.4.19.13). Catalysed by gamma-glutamyltranspeptidase / glutathione hydrolase: CE91St28_07390, CE91St28_18630, ggt (CE91St28_21110).
- Glutathione + L-Amino acid => (5-L-Glutamyl)-L-amino acid + Cys-Gly. Glutathione + L-Amino acid <=> Cys-Gly + (5-L-Glutamyl)-L-amino acid (R01262, EC 2.3.2.2). Catalysed by gamma-glutamyltranspeptidase / glutathione hydrolase: CE91St28_07390, CE91St28_18630, ggt.
- R-S-Glutathione => R-S-Cysteinylglycine + L-Glutamate. R-S-Glutathione + H2O <=> R-S-Cysteinylglycine + L-Glutamate (R03916, EC 2.3.2.2). Catalysed by gamma-glutamyltranspeptidase / glutathione hydrolase: CE91St28_07390, CE91St28_18630, ggt.
